EMBL GEMs Alicyclobacillus acidoterrestris ATCC 49025: Reactions with no subsystem
Organism: Alicyclobacillus acidoterrestris ATCC 49025
20 reactions and 18 genes.

1. Cysteine transaminase irreversible (CYSTAi), EC 2.6.1.3
   L-Glutamate + Mercaptopyruvate -> 2-Oxoglutarate + L-Cysteine  (cytosol)

2. SCYSSL (SCYSSL_1)
   2 Reduced glutathione + S-Sulfo-L-cysteine <-> L-Cysteine + Oxidized glutathione + H+ + Sulfite  (cytosol)

3. O succinylhomoserine lyase  L cysteine (SHSL1_1)
   L-Cysteine + O-Succinyl-L-homoserine -> H+ + Succinate + L Cystathionine  (cytosol)
   Genes: WP_021297595.1

4. Cystathionine g lyase (CYSTGL_1)
   H2O + L Cystathionine -> 2-Oxobutanoate + L-Cysteine + Ammonium  (cytosol)
   Genes: WP_021297595.1

5. Biomass reaction (Growth)
   0.000215957 10-Formyltetrahydrofolate + 0.497466 L-Alanine + 0.000215957 S-Adenosyl-L-methionine + 0.286451 L-Arginine + 0.233442 L-Asparagine + 0.233442 L-Aspartate + 52.4155 ATP + 0.00504062 Calcium + 0.00504062 Chloride + 0.000557809 CoA + 9.68419e-05 Co2+ + 0.129292 CTP + 0.000686609 Cu2+ + 0.0886878 L-Cysteine + 0.0253397 DATP + 0.0261638 DCTP + 0.0261638 DGTP + 0.0253397 DTTP + 0.000215957 FAD + 0.00650293 Fe2+ + 0.00756142 Fe3+ + 0.254849 L-Glutamine + 0.254849 L-Glutamate + 0.59329 Glycine + 0.208303 GTP + 47.0666 H2O + 0.0917461 L-Histidine + 0.281354 L-Isoleucine + 0.189029 Potassium + 0.436303 L-Leucine + 0.332324 L-Lysine + 0.148832 L-Methionine + 0.00840103 Magnesium + 0.000215957 5,10-Methylenetetrahydrofolate + 0.000669178 Mn2+ + 9.68419e-05 Menaquinol 8 + 0.00177318 NAD+ + 0.000432883 NADP+ + 0.179414 L-Phenylalanine + 0.214074 L-Proline + 0.000215957 Pyridoxal 5'-phosphate + 0.000215957 Riboflavin + 0.208977 L-Serine + 0.004201 Sulfate + 0.000215957 5,6,7,8-Tetrahydrofolate + 0.000215957 Thiamine diphosphate + 0.245675 L-Threonine + 0.0550478 L-Tryptophan + 0.133541 L-Tyrosine + 0.0968419 Undecaprenyl-diphospho-N-acetylmuramoyl-(N-acetylglucosamine)-L-ala-D-glu-meso-2,6-diaminopimeloyl-D-ala-D-ala + 0.139553 UTP + 0.409798 L-Valine + 0.000330231 Zinc -> 52.2462 ADP + 52.2462 H+ + 52.242 Phosphate + 0.749462 Diphosphate  (cytosol)

6. 3 hydroxyacyl CoA dehydratase  3 hydroxydodecanoyl CoA (ECOAH5_2)
   (S)-3-Hydroxydodecanoyl-CoA <-> H2O + Trans Dodec 2 enoyl CoA  (cytosol)
   Genes: WP_021295033.1 or WP_081654189.1

7. NAD(P)H-flavin oxidoreductase (FLDO), EC 1.5.1.39
   Reduced FMN + NADP+ -> FMN + H+ + NADPH  (cytosol)
   Genes: WP_021298668.1

8. Glutathione peroxidase (GTHPe_1)
   Oxidized glutathione + 2 H2O <-> 2 Reduced glutathione + Hydrogen peroxide  (extracellular space)
   Genes: WP_021294901.1

9. 3 hydroxyacyl CoA dehydrogenase  acetoacetyl CoA (HACD1_2)
   Acetoacetyl-CoA + H+ + NADH <-> NAD+ + S 3 Hydroxybutyryl CoA  (cytosol)
   Genes: WP_021295885.1 or WP_021298249.1

10. 3 hydroxyacyl CoA dehydratase  3 hydroxybutanoyl CoA (ECOAH1_2)
   S 3 Hydroxybutyryl CoA <-> Crotonoyl-CoA + H2O  (cytosol)
   Genes: WP_021295033.1 or WP_081654189.1

11. IMP cyclohydrolase (ICH), EC 3.5.4.10
   5-Formamido-1-(5-phospho-D-ribosyl)imidazole-4-carboxamide -> H2O + IMP  (cytosol)
   Genes: WP_021298685.1

12. Acetohydroxy acid isomeroreductase (KARA1i), EC 1.1.1.86
   (S)-2-Acetolactate + H+ + NADPH -> (R)-2,3-Dihydroxy-3-methylbutanoate + NADP+  (cytosol)
   Genes: WP_021296992.1

13. Methylmalonate semialdehyde dehydrogenase (MMSAD1_1)
   CoA + NAD+ + 2R 2 Methyl 3 oxopropanoate -> CO2 + NADH + Propanoyl-CoA  (cytosol)
   Genes: WP_021294864.1

14. Nicotinate phosphoribosyltransferase (NCTPPRT)
   Nicotinate D-ribonucleotide + Diphosphate <-> H+ + Nicotinate + 5-Phospho-alpha-D-ribose 1-diphosphate  (cytosol)
   Genes: WP_081654139.1

15. OP4ENH3, EC 4.2.1.80
   H2O + 2-Oxopent-4-enoate -> 4-Hydroxy-2-oxopentanoate  (cytosol)
   Genes: WP_021297960.1

16. HOPNTAL3, EC 4.1.3.39
   4-Hydroxy-2-oxopentanoate -> Acetaldehyde + Pyruvate  (cytosol)
   Genes: WP_021297958.1

17. Phosphoglycerate kinase (PGK_1)
   3-Phospho-D-glyceroyl phosphate + ADP <-> 3-Phospho-D-glycerate + ATP  (cytosol)
   Genes: WP_021296906.1

18. Phosphoglycerate mutase (PGM_1), EC 5.4.2.12
   3-Phospho-D-glycerate <-> D-Glycerate 2-phosphate  (cytosol)
   Genes: WP_021295684.1 or WP_021296904.1

19. Oxygen Independent coproporphyrinogen-III oxidase (CPPPGOAN2_1)
   2 S-Adenosyl-L-methionine + Coproporphyrinogen III + 2 NADPH + 2 Ferredoxin (oxidized form 4:2) -> 2 CO2 + 2 5'-Deoxyadenosine + 2 H+ + 2 L-Methionine + 2 NADP+ + Protoporphyrinogen IX + 2 Ferredoxin (reduced form 4:2)  (cytosol)
   Genes: WP_031217918.1

20. Ferredoxin : nadp reductase (FRNDPR2r_1)
   H+ + NADH + 2 NADP+ + Ferredoxin (reduced form 4:2) -> NAD+ + 2 NADPH + Ferredoxin (oxidized form 4:2)  (cytosol)
   Genes: WP_031218685.1